Carbohydrate-active enzymes of one genome, by CAZy family (locus or protein name [GenBank protein]).
Glycoside Hydrolases (GH) in 58 proteins; GlycosylTransferases (GT) in 47 proteins; Carbohydrate Esterases (CE) in 4 proteins; Carbohydrate-Binding Modules (CBM) in 9 proteins

GH1
  HV178_04275 (BglA) [QLV29236.1]
  HV178_06955 [QLV29729.1]
  HV178_00220 [QLV28474.1]
  HV178_05150 [QLV29403.1]
GH2
  HV178_19040 [QLV31945.1]
  HV178_26655 (UidA) [QLV33545.1]
  HV178_03065 (EbgA) [QLV29006.1]
GH3
  HV178_08640 (BglX) [QLV30044.1]
  HV178_14705 (NagZ) [QLV31143.1]
GH4
  HV178_22250 (MelA) [QLV32536.1]
  HV178_13595 [QLV30948.1]
GH5
  HV178_21740 [QLV32448.1]
GH13
  HV178_00845 (MalS) [QLV28590.1]
  HV178_09655 (AmyA) [QLV30235.1]
  HV178_21555 [QLV32412.1]
  HV178_11390 [QLV30547.1]
  HV178_21530 (TreC) [QLV32408.1]
GH18
  HV178_13800 [QLV30985.1]
GH19
  HV178_14210 [QLV31058.1]
  HV178_14460 [QLV31103.1]
  HV178_06350 [QLV29614.1]
GH23
  HV178_10585 (EmtA) [QLV30404.1]
  HV178_03890 (MltC) [QLV29164.1]
  HV178_20760 (SltY) [QLV32269.1]
  HV178_06530 (MltF) [QLV29649.1]
  HV178_27325 [QLV33670.1]
GH23+CBM50+CBM50
  HV178_19565 (MltD) [QLV32045.1]
GH24
  HV178_01110 (fragment) [QLV32988.1]
GH31
  HV178_23910 [QLV32835.1]
  HV178_20620 [QLV32242.1]
  HV178_00365 (YicI) [QLV32982.1]
GH32
  HV178_10715 [QLV30427.1]
GH37
  HV178_10630 [QLV30412.1]
  HV178_01125 (TreF) [QLV28642.1]
GH38
  HV178_21550 [QLV32411.1]
GH43
  HV178_20105 [QLV32143.1]
GH63
  HV178_03045 (YgjK) [QLV29002.1]
GH65
  HV178_11425 [QLV30553.1]
GH73
  HV178_14970 (FlgJ) [QLV31191.1]
GH77
  HV178_01520 (MalQ) [QLV28719.1]
GH88
  HV178_03670 [QLV29123.1]
GH102
  HV178_04620 (MltA) [QLV29298.1]
GH103
  HV178_05225 (MltB) [QLV29417.1]
GH105
  HV178_09940 [QLV30286.1]
GH108
  HV178_23605 [QLV32779.1]
  HV178_17865 [QLV31723.1]
GH127
  HV178_00775 [QLV28577.1]
GH154
  HV178_03660 [QLV29121.1]
GH186
  HV178_15130 (MdoG) [QLV33109.1]
  HV178_11770 [QLV30618.1]
GHnc
  HV178_26330 [QLV33600.1]
  HV178_00125 [QLV32980.1]
  HV178_00850 [QLV28591.1]
  HV178_14885 (YceG) [QLV31175.1]
GT2
  HV178_24785 [QLV33194.1]
  HV178_00545 [QLV28534.1]
  HV178_09015 (WcaE) [QLV30116.1]
  HV178_09105 [QLV30133.1]
  HV178_08995 (WcaA) [QLV30112.1]
  HV178_04370 [QLV29253.1]
  HV178_15125 (MdoH) [QLV31219.1]
  HV178_05555 [QLV29477.1]
  HV178_09630 [QLV30231.1]
  HV178_08010 (ArnC) [QLV29922.1]
  HV178_10530 [QLV30393.1]
  HV178_00580 [QLV28540.1]
GT4
  HV178_09090 [QLV30130.1]
  HV178_05560 [QLV29478.1]
  HV178_09040 (WcaI) [QLV30121.1]
  HV178_05565 [QLV29479.1]
  HV178_09070 (WcaL) [QLV30126.1]
  HV178_09110 [QLV30134.1]
  HV178_00515 [QLV28528.1]
GT5
  HV178_01480 (GlgA) [QLV28711.1]
GT8
  HV178_00530 [QLV28531.1]
  HV178_00525 [QLV28530.1]
  HV178_00535 [QLV28532.1]
GT9
  HV178_00540 (RfaQ) [QLV28533.1]
  HV178_00560 (RfaF) [QLV28536.1]
  HV178_00555 (RfaC) [QLV28535.1]
GT19
  HV178_19710 (LpxB) [QLV32068.1]
GT20
  HV178_09850 (OtsA) [QLV30269.1]
GT26
  HV178_24295 (RffM) [QLV32901.1]
GT28
  HV178_20205 (MurG) [QLV32163.1]
GT30
  HV178_00510 (WaaA) [QLV28527.1]
GT35
  HV178_01515 (MalP) [QLV28718.1]
  HV178_01485 (GlgP) [QLV28712.1]
GT51
  HV178_01620 (MrcA) [QLV28738.1]
  HV178_19885 (MrcB) [QLV32102.1]
  HV178_02465 (MtgA) [QLV28894.1]
  HV178_06745 (PbpC) [QLV29691.1]
GT56
  HV178_24305 [QLV32903.1]
GT73
  HV178_13975 (WaaZ) [QLV31017.1]
GT83
  HV178_07995 (ArnT) [QLV29919.1]
GT119
  HV178_20210 (FtsW) [QLV32164.1]
  HV178_17275 (MrdB) [QLV31612.1]
GT120
  HV178_24300 (WzyE) [QLV32902.1]
GT121
  HV178_00550 (fragment) [QLV32984.1]
GT122
  HV178_09100 [QLV30132.1]
GTnc
  HV178_09005 (WcaC) [QLV30114.1]
  HV178_15770 [QLV31339.1]
CE4+GH153
  HV178_04365 (PgaB) [QLV29252.1]
CE8
  HV178_16625 [QLV31500.1]
CE9
  HV178_17115 (NagA) [QLV31587.1]
CE11
  HV178_20175 (LpxC) [QLV32157.1]
CBM34+GH13
  HV178_18745 (MalZ) [QLV31891.1]
CBM48+GH13
  HV178_01470 (GlgX) [QLV28709.1]
  HV178_01465 (GlgB) [QLV28708.1]
CBM50
  HV178_05415 (LysM) [QLV29450.1]
  HV178_04925 (NlpD) [QLV29359.1]
  HV178_04345 [QLV29249.1]
  HV178_04245 [QLV29232.1]
  HV178_10125 (MepM) [QLV30319.1]

This is Citrobacter freundii RHBSTW-00370.